Regulon: Vradi10g01640 targets
Species: Vigna radiata
Database: PlantRegMap
Method: promoter motif matches that lie in conserved elements or pass the FunTFBS conservation filter

Targets with a functional binding site (FunTFBS) (14):
Vradi09g02530, Vradi07g30920, Vradi0007s02280, Vradi08g17330, Vradi06g11390, Vradi07g06070, Vradi03g02000, Vradi0239s00010, Vradi06g12850, Vradi09g08510, Vradi0043s00550, Vradi11g08510, Vradi0083s01090, Vradi03g04460

Targets with a motif in a conserved element (56):
Vradi02g06900, Vradi10g08050, Vradi06g10810, Vradi10g11370, Vradi02g07450, Vradi07g10510, Vradi05g04040, Vradi02g06890, Vradi03g08900, Vradi07g12330, Vradi0169s00140, Vradi08g15400, Vradi03g08830, Vradi07g22740, Vradi07g25710, Vradi0122s00050, Vradi06g07380, Vradi05g07900, Vradi05g06050, Vradi01g04180, Vradi05g10450, Vradi05g16610, Vradi0228s00150, Vradi0171s00180, Vradi03g09070,
Vradi07g31420, Vradi02g13790, Vradi03g06590, Vradi04g00910, Vradi0206s00080, Vradi07g29800, Vradi0083s01260, Vradi0007s00950, Vradi0393s00080, Vradi05g22050, Vradi0083s00220, Vradi02g14020, Vradi09g08450, Vradi05g03640, Vradi08g21350, Vradi05g02620, Vradi03g00140, Vradi07g00970, Vradi0169s00210, Vradi07g04090, Vradi07g27760, Vradi06g00590, Vradi02g03720, Vradi07g28230, Vradi04g05730,
Vradi0169s00150, Vradi08g20140, Vradi11g04740, Vradi05g22490, Vradi07g21510, Vradi03g08680
